NADH dehydrogenase in Leptospira biflexa strain Patoc 1 Ames

Genome GCF_000017605.1 (Spirochaetota); 14 of 15 orthologous groups present.

- NuoB, NADH:ubiquinone oxidoreductase 20 kD subunit (chain B) or related Fe-S oxidoreductase (COG0377; EC 7.1.1.2): LBF_RS06355 (WP_012388288.1, 186 aa)
- NuoD, NADH:ubiquinone oxidoreductase 49 kD subunit (chain D) (COG0649; EC 7.1.1.2): LBF_RS06365 (WP_012388290.1, 406 aa)
- NuoK, NADH:ubiquinone oxidoreductase subunit 11 or 4L (chain K) (COG0713; EC 7.1.1.2): LBF_RS06390 (WP_012388295.1, 106 aa)
- NuoA, NADH:ubiquinone oxidoreductase subunit 3 (chain A) (COG0838; EC 7.1.1.2): LBF_RS06350 (WP_012476226.1, 125 aa)
- NuoJ, NADH:ubiquinone oxidoreductase subunit 6 (chain J) (COG0839; EC 7.1.1.2): LBF_RS06385 (WP_041769742.1, 205 aa)
- NuoC, NADH:ubiquinone oxidoreductase 27 kD subunit (chain C) (COG0852; EC 7.1.1.2): LBF_RS06360 (WP_012388289.1, 173 aa)
- NuoH, NADH:ubiquinone oxidoreductase subunit 1 (chain H) (COG1005; EC 7.1.1.2): LBF_RS06380 (WP_012388293.1, 356 aa)
- NuoN, NADH:ubiquinone oxidoreductase subunit 2 (chain N) (COG1007; EC 7.1.1.2): LBF_RS06405 (WP_012388298.1, 480 aa), LBF_RS11980 (WP_012389373.1, 578 aa)
- NuoM, NADH:ubiquinone oxidoreductase subunit 4 (chain M) (COG1008; EC 7.1.1.2): LBF_RS06400 (WP_012388297.1, 579 aa)
- NuoL, Membrane H+-translocase/NADH:ubiquinone oxidoreductase subunit 5 (chain L)/Multisubunit Na+/H+ antiporter, MnhA subunit (COG1009; EC 7.1.1.2): LBF_RS06395 (WP_012388296.1, 642 aa)
- NuoG, NADH dehydrogenase/NADH:ubiquinone oxidoreductase 75 kD subunit (chain G) (COG1034; EC 7.1.1.2): LBF_RS16715 (WP_012390324.1, 482 aa)
- NuoI, Formate hydrogenlyase subunit 6/NADH:ubiquinone oxidoreductase 23 kD subunit (chain I) (COG1143; EC 7.1.1.2): LBF_RS11955 (WP_012389368.1, 273 aa), LBF_RS16710 (WP_012390323.1, 175 aa)
- NuoF, NADH:ubiquinone oxidoreductase, NADH-binding 51 kD subunit (chain F) (COG1894; EC 7.1.1.2): LBF_RS06375 (WP_012388292.1, 423 aa)
- NuoE, NADH:ubiquinone oxidoreductase 24 kD subunit (chain E) (COG1905; EC 7.1.1.2): LBF_RS06370 (WP_012476227.1, 162 aa)
Not found in this genome: NDUFA12 (COG3761)
